One subsystem of Chaetoceros_gracilis (zimmermann-kogadeeva-group/Practical_Metabolic_modelling), a genome-scale metabolic model of Chaetoceros neogracilis: 1121 reactions and 6 genes (part 4 of 10).
The model file names no subsystems; reactions are grouped by the subsystem or pathway that their identifiers have in BiGG, VMH, KEGG or MetaCyc, so a group may be only a fragment of its pathway.

342. Phospholipid: diacylglycerol acyltransferase (18:1(9Z)/16:0/16:1(9Z))
   1,2-Diacyl-sn-glycerol(18:1(9Z)/16:0) + Phosphatidylcholine(22:6(4Z,7Z,10Z,13Z,16Z,19Z)/16:1(9Z)) => 1-22:6(4Z,7Z,10Z,13Z,16Z,19Z)-2-lysophosphatidylcholine + Triacylglycerol (18:1(9Z)/16:0/16:1(9Z))  (cytosol)
   Genes: g815_t1

343. Phospholipid: diacylglycerol acyltransferase (22:6(4Z,7Z,10Z,13Z,16Z,19Z)/20:5(5Z,8Z,11Z,14Z,17Z)/20:4(5Z,8Z,11Z,14Z))
   1,2-Diacyl-sn-glycerol(22:6(4Z,7Z,10Z,13Z,16Z,19Z)/20:5(5Z,8Z,11Z,14Z,17Z)) + Phosphatidylcholine(14:0/20:4(5Z,8Z,11Z,14Z)) => 1-14:0-2-lysophosphatidylcholine + Triacylglycerol (22:6(4Z,7Z,10Z,13Z,16Z,19Z)/20:5(5Z,8Z,11Z,14Z,17Z)/20:4(5Z,8Z,11Z,14Z))  (cytosol)
   Genes: g815_t1

344. Phospholipid: diacylglycerol acyltransferase (18:1(9Z)/16:0/16:1(9Z))
   1,2-Diacyl-sn-glycerol(18:1(9Z)/16:0) + Phosphatidylethanolamine(14:0/16:1(9Z)) => 1-Acyl-sn-glycero-3-phosphoethanolamine (n-C14:0) + Triacylglycerol (18:1(9Z)/16:0/16:1(9Z))  (cytosol)
   Genes: g815_t1

345. Phospholipid: diacylglycerol acyltransferase (18:1(9Z)/16:0/16:1(9Z))
   1,2-Diacyl-sn-glycerol(18:1(9Z)/16:0) + Phosphatidylethanolamine(16:0/16:1(9Z)) => 1-Acyl-sn-glycero-3-phosphoethanolamine (n-C16:0) + Triacylglycerol (18:1(9Z)/16:0/16:1(9Z))  (cytosol)
   Genes: g815_t1

346. Phospholipid: diacylglycerol acyltransferase (18:1(9Z)/16:0/16:1(9Z))
   1,2-Diacyl-sn-glycerol(18:1(9Z)/16:0) + Phosphatidylethanolamine (dihexadec-9enoyl, n-C16:1) => 1-Acyl-sn-glycero-3-phosphoethanolamine (n-C16:1) + Triacylglycerol (18:1(9Z)/16:0/16:1(9Z))  (cytosol)
   Genes: g815_t1

347. Phospholipid: diacylglycerol acyltransferase (22:6(4Z,7Z,10Z,13Z,16Z,19Z)/20:5(5Z,8Z,11Z,14Z,17Z)/20:4(5Z,8Z,11Z,14Z))
   1,2-Diacyl-sn-glycerol(22:6(4Z,7Z,10Z,13Z,16Z,19Z)/20:5(5Z,8Z,11Z,14Z,17Z)) + Phosphatidylcholine(16:0/20:4(5Z,8Z,11Z,14Z)) => 1-16:0-2-lysophosphatidylcholine + Triacylglycerol (22:6(4Z,7Z,10Z,13Z,16Z,19Z)/20:5(5Z,8Z,11Z,14Z,17Z)/20:4(5Z,8Z,11Z,14Z))  (cytosol)
   Genes: g815_t1

348. Phospholipid: diacylglycerol acyltransferase (18:1(9Z)/16:0/16:1(9Z))
   1,2-Diacyl-sn-glycerol(18:1(9Z)/16:0) + Phosphatidylethanolamine(18:1(9Z)/16:1(9Z)) => 1-Acyl-sn-glycero-3-phosphoethanolamine (n-C18:1) + Triacylglycerol (18:1(9Z)/16:0/16:1(9Z))  (cytosol)
   Genes: g815_t1

349. Phospholipid: diacylglycerol acyltransferase (18:1(9Z)/16:0/16:1(9Z))
   1,2-Diacyl-sn-glycerol(18:1(9Z)/16:0) + Phosphatidylethanolamine(22:6(4Z,7Z,10Z,13Z,16Z,19Z)/16:1(9Z)) => 1-22:6(4Z,7Z,10Z,13Z,16Z,19Z)-2-lysophosphatidylethanolamine + Triacylglycerol (18:1(9Z)/16:0/16:1(9Z))  (cytosol)
   Genes: g815_t1

350. Phospholipid: diacylglycerol acyltransferase (18:1(9Z)/16:0/16:1(9Z))
   1,2-Diacyl-sn-glycerol(18:1(9Z)/16:0) + Phosphatidylethanolamine(18:2(9Z,12Z)/16:1(9Z)) => 1-18:2(9Z,12Z)-2-lysophosphatidylethanolamine + Triacylglycerol (18:1(9Z)/16:0/16:1(9Z))  (cytosol)
   Genes: g815_t1

351. Phospholipid: diacylglycerol acyltransferase (16:1(9Z)/20:4(5Z,8Z,11Z,14Z)/16:0)
   1,2-Diacyl-sn-glycerol(16:1(9Z)/20:4(5Z,8Z,11Z,14Z)) + Phosphatidylcholine(14:0/16:0) => 1-14:0-2-lysophosphatidylcholine + Triacylglycerol (16:1(9Z)/20:4(5Z,8Z,11Z,14Z)/16:0)  (cytosol)
   Genes: g815_t1

352. Phospholipid: diacylglycerol acyltransferase (16:1(9Z)/20:4(5Z,8Z,11Z,14Z)/16:0)
   1,2-Diacyl-sn-glycerol(16:1(9Z)/20:4(5Z,8Z,11Z,14Z)) + Phosphatidylcholine(16:0/16:0) => 1-16:0-2-lysophosphatidylcholine + Triacylglycerol (16:1(9Z)/20:4(5Z,8Z,11Z,14Z)/16:0)  (cytosol)
   Genes: g815_t1

353. Phospholipid: diacylglycerol acyltransferase (16:0/16:0/16:0)
   1,2-Diacyl-sn-glycerol (dihexadecanoyl, n-C16:0) + Phosphatidylcholine(18:2(9Z,12Z)/16:0) => 1-18:2(9Z,12Z)-2-lysophosphatidylcholine + Triacylglycerol (16:0/16:0/16:0)  (cytosol)
   Genes: g815_t1

354. Phospholipid: diacylglycerol acyltransferase (16:1(9Z)/20:4(5Z,8Z,11Z,14Z)/16:0)
   1,2-Diacyl-sn-glycerol(16:1(9Z)/20:4(5Z,8Z,11Z,14Z)) + Phosphatidylcholine(18:0/16:0) => 1-18:0-2-lysophosphatidylcholine + Triacylglycerol (16:1(9Z)/20:4(5Z,8Z,11Z,14Z)/16:0)  (cytosol)
   Genes: g815_t1

355. Phospholipid: diacylglycerol acyltransferase (16:0/16:0/16:0)
   1,2-Diacyl-sn-glycerol (dihexadecanoyl, n-C16:0) + Phosphatidylethanolamine(18:0/16:0) => 1-Acyl-sn-glycero-3-phosphoethanolamine (18:0) + Triacylglycerol (16:0/16:0/16:0)  (cytosol)
   Genes: g815_t1

356. Phospholipid: diacylglycerol acyltransferase (16:1(9Z)/20:4(5Z,8Z,11Z,14Z)/16:0)
   1,2-Diacyl-sn-glycerol(16:1(9Z)/20:4(5Z,8Z,11Z,14Z)) + Phosphatidylcholine(18:1(9Z)/16:0) => 1-18:1(9Z)-2-lysophosphatidylcholine + Triacylglycerol (16:1(9Z)/20:4(5Z,8Z,11Z,14Z)/16:0)  (cytosol)
   Genes: g815_t1

357. Phospholipid: diacylglycerol acyltransferase (16:1(9Z)/20:4(5Z,8Z,11Z,14Z)/16:0)
   1,2-Diacyl-sn-glycerol(16:1(9Z)/20:4(5Z,8Z,11Z,14Z)) + Phosphatidylcholine(22:6(4Z,7Z,10Z,13Z,16Z,19Z)/16:0) => 1-22:6(4Z,7Z,10Z,13Z,16Z,19Z)-2-lysophosphatidylcholine + Triacylglycerol (16:1(9Z)/20:4(5Z,8Z,11Z,14Z)/16:0)  (cytosol)
   Genes: g815_t1

358. Phospholipid: diacylglycerol acyltransferase (16:0/16:0/16:0)
   1,2-Diacyl-sn-glycerol (dihexadecanoyl, n-C16:0) + Phosphatidylethanolamine(20:5(5Z,8Z,11Z,14Z,17Z)/16:0) => 1-20:5(5Z,8Z,11Z,14Z,17Z)-2-lysophosphatidylethanolamine + Triacylglycerol (16:0/16:0/16:0)  (cytosol)
   Genes: g815_t1

359. Phospholipid: diacylglycerol acyltransferase (22:6(4Z,7Z,10Z,13Z,16Z,19Z)/20:5(5Z,8Z,11Z,14Z,17Z)/20:4(5Z,8Z,11Z,14Z))
   1,2-Diacyl-sn-glycerol(22:6(4Z,7Z,10Z,13Z,16Z,19Z)/20:5(5Z,8Z,11Z,14Z,17Z)) + Phosphatidylcholine(18:0/20:4(5Z,8Z,11Z,14Z)) => 1-18:0-2-lysophosphatidylcholine + Triacylglycerol (22:6(4Z,7Z,10Z,13Z,16Z,19Z)/20:5(5Z,8Z,11Z,14Z,17Z)/20:4(5Z,8Z,11Z,14Z))  (cytosol)
   Genes: g815_t1

360. Phospholipid: diacylglycerol acyltransferase (16:1(9Z)/20:4(5Z,8Z,11Z,14Z)/16:0)
   1,2-Diacyl-sn-glycerol(16:1(9Z)/20:4(5Z,8Z,11Z,14Z)) + Phosphatidylethanolamine(14:0/16:0) => 1-Acyl-sn-glycero-3-phosphoethanolamine (n-C14:0) + Triacylglycerol (16:1(9Z)/20:4(5Z,8Z,11Z,14Z)/16:0)  (cytosol)
   Genes: g815_t1

361. Phospholipid: diacylglycerol acyltransferase (16:1(9Z)/20:4(5Z,8Z,11Z,14Z)/16:0)
   1,2-Diacyl-sn-glycerol(16:1(9Z)/20:4(5Z,8Z,11Z,14Z)) + Phosphatidylethanolamine (dihexadecanoyl, n-C16:0) => 1-Acyl-sn-glycero-3-phosphoethanolamine (n-C16:0) + Triacylglycerol (16:1(9Z)/20:4(5Z,8Z,11Z,14Z)/16:0)  (cytosol)
   Genes: g815_t1

362. Phospholipid: diacylglycerol acyltransferase (16:1(9Z)/20:4(5Z,8Z,11Z,14Z)/16:0)
   1,2-Diacyl-sn-glycerol(16:1(9Z)/20:4(5Z,8Z,11Z,14Z)) + Phosphatidylethanolamine(16:1(9Z)/16:0) => 1-Acyl-sn-glycero-3-phosphoethanolamine (n-C16:1) + Triacylglycerol (16:1(9Z)/20:4(5Z,8Z,11Z,14Z)/16:0)  (cytosol)
   Genes: g815_t1

363. Phospholipid: diacylglycerol acyltransferase (16:1(9Z)/20:4(5Z,8Z,11Z,14Z)/16:0)
   1,2-Diacyl-sn-glycerol(16:1(9Z)/20:4(5Z,8Z,11Z,14Z)) + Phosphatidylethanolamine(18:1(9Z)/16:0) => 1-Acyl-sn-glycero-3-phosphoethanolamine (n-C18:1) + Triacylglycerol (16:1(9Z)/20:4(5Z,8Z,11Z,14Z)/16:0)  (cytosol)
   Genes: g815_t1

364. Phospholipid: diacylglycerol acyltransferase (16:1(9Z)/20:4(5Z,8Z,11Z,14Z)/16:0)
   1,2-Diacyl-sn-glycerol(16:1(9Z)/20:4(5Z,8Z,11Z,14Z)) + Phosphatidylethanolamine(22:6(4Z,7Z,10Z,13Z,16Z,19Z)/16:0) => 1-22:6(4Z,7Z,10Z,13Z,16Z,19Z)-2-lysophosphatidylethanolamine + Triacylglycerol (16:1(9Z)/20:4(5Z,8Z,11Z,14Z)/16:0)  (cytosol)
   Genes: g815_t1

365. Phospholipid: diacylglycerol acyltransferase (16:0/20:5(5Z,8Z,11Z,14Z,17Z)/20:4(5Z,8Z,11Z,14Z))
   1,2-Diacyl-sn-glycerol(16:0/20:5(5Z,8Z,11Z,14Z,17Z)) + Phosphatidylcholine(16:1(9Z)/20:4(5Z,8Z,11Z,14Z)) => 1-16:1(9Z)-2-lysophosphatidylcholine + Triacylglycerol (16:0/20:5(5Z,8Z,11Z,14Z,17Z)/20:4(5Z,8Z,11Z,14Z))  (cytosol)
   Genes: g815_t1

366. Phospholipid: diacylglycerol acyltransferase (16:0/20:5(5Z,8Z,11Z,14Z,17Z)/20:4(5Z,8Z,11Z,14Z))
   1,2-Diacyl-sn-glycerol(16:0/20:5(5Z,8Z,11Z,14Z,17Z)) + Phosphatidylcholine(20:5(5Z,8Z,11Z,14Z,17Z)/20:4(5Z,8Z,11Z,14Z)) => 1-20:5(5Z,8Z,11Z,14Z,17Z)-2-lysophosphatidylcholine + Triacylglycerol (16:0/20:5(5Z,8Z,11Z,14Z,17Z)/20:4(5Z,8Z,11Z,14Z))  (cytosol)
   Genes: g815_t1

367. Phospholipid: diacylglycerol acyltransferase (16:1(9Z)/20:4(5Z,8Z,11Z,14Z)/16:0)
   1,2-Diacyl-sn-glycerol(16:1(9Z)/20:4(5Z,8Z,11Z,14Z)) + Phosphatidylethanolamine(18:2(9Z,12Z)/16:0) => 1-18:2(9Z,12Z)-2-lysophosphatidylethanolamine + Triacylglycerol (16:1(9Z)/20:4(5Z,8Z,11Z,14Z)/16:0)  (cytosol)
   Genes: g815_t1

368. Phospholipid: diacylglycerol acyltransferase (16:1(9Z)/14:0/16:0)
   1,2-Diacyl-sn-glycerol(16:1(9Z)/14:0) + Phosphatidylcholine(16:1(9Z)/16:0) => 1-16:1(9Z)-2-lysophosphatidylcholine + Triacylglycerol (16:1(9Z)/14:0/16:0)  (cytosol)
   Genes: g815_t1

369. Phospholipid: diacylglycerol acyltransferase (16:1(9Z)/14:0/16:0)
   1,2-Diacyl-sn-glycerol(16:1(9Z)/14:0) + Phosphatidylcholine(20:5(5Z,8Z,11Z,14Z,17Z)/16:0) => 1-20:5(5Z,8Z,11Z,14Z,17Z)-2-lysophosphatidylcholine + Triacylglycerol (16:1(9Z)/14:0/16:0)  (cytosol)
   Genes: g815_t1

370. Phospholipid: diacylglycerol acyltransferase (22:6(4Z,7Z,10Z,13Z,16Z,19Z)/20:5(5Z,8Z,11Z,14Z,17Z)/20:4(5Z,8Z,11Z,14Z))
   1,2-Diacyl-sn-glycerol(22:6(4Z,7Z,10Z,13Z,16Z,19Z)/20:5(5Z,8Z,11Z,14Z,17Z)) + Phosphatidylcholine(18:1(9Z)/20:4(5Z,8Z,11Z,14Z)) => 1-18:1(9Z)-2-lysophosphatidylcholine + Triacylglycerol (22:6(4Z,7Z,10Z,13Z,16Z,19Z)/20:5(5Z,8Z,11Z,14Z,17Z)/20:4(5Z,8Z,11Z,14Z))  (cytosol)
   Genes: g815_t1

371. Phospholipid: diacylglycerol acyltransferase (16:0/20:5(5Z,8Z,11Z,14Z,17Z)/18:3(6Z,9Z,12Z))
   1,2-Diacyl-sn-glycerol(16:0/20:5(5Z,8Z,11Z,14Z,17Z)) + Phosphatidylcholine(16:1(9Z)/18:3(6Z,9Z,12Z)) => 1-16:1(9Z)-2-lysophosphatidylcholine + Triacylglycerol (16:0/20:5(5Z,8Z,11Z,14Z,17Z)/18:3(6Z,9Z,12Z))  (cytosol)
   Genes: g815_t1

372. Phospholipid: diacylglycerol acyltransferase (16:0/20:5(5Z,8Z,11Z,14Z,17Z)/18:3(6Z,9Z,12Z))
   1,2-Diacyl-sn-glycerol(16:0/20:5(5Z,8Z,11Z,14Z,17Z)) + Phosphatidylcholine(20:5(5Z,8Z,11Z,14Z,17Z)/18:3(6Z,9Z,12Z)) => 1-20:5(5Z,8Z,11Z,14Z,17Z)-2-lysophosphatidylcholine + Triacylglycerol (16:0/20:5(5Z,8Z,11Z,14Z,17Z)/18:3(6Z,9Z,12Z))  (cytosol)
   Genes: g815_t1

373. Phospholipid: diacylglycerol acyltransferase (22:6(4Z,7Z,10Z,13Z,16Z,19Z)/20:5(5Z,8Z,11Z,14Z,17Z)/20:4(5Z,8Z,11Z,14Z))
   1,2-Diacyl-sn-glycerol(22:6(4Z,7Z,10Z,13Z,16Z,19Z)/20:5(5Z,8Z,11Z,14Z,17Z)) + Phosphatidylcholine(22:6(4Z,7Z,10Z,13Z,16Z,19Z)/20:4(5Z,8Z,11Z,14Z)) => 1-22:6(4Z,7Z,10Z,13Z,16Z,19Z)-2-lysophosphatidylcholine + Triacylglycerol (22:6(4Z,7Z,10Z,13Z,16Z,19Z)/20:5(5Z,8Z,11Z,14Z,17Z)/20:4(5Z,8Z,11Z,14Z))  (cytosol)
   Genes: g815_t1

374. Phospholipid: diacylglycerol acyltransferase (16:0/20:5(5Z,8Z,11Z,14Z,17Z)/22:6(4Z,7Z,10Z,13Z,16Z,19Z))
   1,2-Diacyl-sn-glycerol(16:0/20:5(5Z,8Z,11Z,14Z,17Z)) + Phosphatidylcholine(20:5(5Z,8Z,11Z,14Z,17Z)/22:6(4Z,7Z,10Z,13Z,16Z,19Z)) => 1-20:5(5Z,8Z,11Z,14Z,17Z)-2-lysophosphatidylcholine + Triacylglycerol (16:0/20:5(5Z,8Z,11Z,14Z,17Z)/22:6(4Z,7Z,10Z,13Z,16Z,19Z))  (cytosol)
   Genes: g815_t1

375. Phospholipid: diacylglycerol acyltransferase (16:1(9Z)/16:1(9Z)/18:3(6Z,9Z,12Z))
   1,2-Diacyl-sn-glycerol(16:1(9Z)/16:1(9Z)) + Phosphatidylcholine(14:0/18:3(6Z,9Z,12Z)) => 1-14:0-2-lysophosphatidylcholine + Triacylglycerol (16:1(9Z)/16:1(9Z)/18:3(6Z,9Z,12Z))  (cytosol)
   Genes: g815_t1

376. Phospholipid: diacylglycerol acyltransferase (22:6(4Z,7Z,10Z,13Z,16Z,19Z)/20:5(5Z,8Z,11Z,14Z,17Z)/20:4(5Z,8Z,11Z,14Z))
   1,2-Diacyl-sn-glycerol(22:6(4Z,7Z,10Z,13Z,16Z,19Z)/20:5(5Z,8Z,11Z,14Z,17Z)) + Phosphatidylethanolamine(14:0/20:4(5Z,8Z,11Z,14Z)) => 1-Acyl-sn-glycero-3-phosphoethanolamine (n-C14:0) + Triacylglycerol (22:6(4Z,7Z,10Z,13Z,16Z,19Z)/20:5(5Z,8Z,11Z,14Z,17Z)/20:4(5Z,8Z,11Z,14Z))  (cytosol)
   Genes: g815_t1

377. Phospholipid: diacylglycerol acyltransferase (16:1(9Z)/16:1(9Z)/18:3(6Z,9Z,12Z))
   1,2-Diacyl-sn-glycerol(16:1(9Z)/16:1(9Z)) + Phosphatidylcholine(16:0/18:3(6Z,9Z,12Z)) => 1-16:0-2-lysophosphatidylcholine + Triacylglycerol (16:1(9Z)/16:1(9Z)/18:3(6Z,9Z,12Z))  (cytosol)
   Genes: g815_t1

378. Phospholipid: diacylglycerol acyltransferase (16:1(9Z)/16:1(9Z)/18:3(6Z,9Z,12Z))
   1,2-Diacyl-sn-glycerol(16:1(9Z)/16:1(9Z)) + Phosphatidylcholine(18:0/18:3(6Z,9Z,12Z)) => 1-18:0-2-lysophosphatidylcholine + Triacylglycerol (16:1(9Z)/16:1(9Z)/18:3(6Z,9Z,12Z))  (cytosol)
   Genes: g815_t1

379. Phospholipid: diacylglycerol acyltransferase (16:1(9Z)/16:1(9Z)/18:3(6Z,9Z,12Z))
   1,2-Diacyl-sn-glycerol(16:1(9Z)/16:1(9Z)) + Phosphatidylcholine(18:1(9Z)/18:3(6Z,9Z,12Z)) => 1-18:1(9Z)-2-lysophosphatidylcholine + Triacylglycerol (16:1(9Z)/16:1(9Z)/18:3(6Z,9Z,12Z))  (cytosol)
   Genes: g815_t1

380. Phospholipid: diacylglycerol acyltransferase (16:1(9Z)/16:1(9Z)/18:3(6Z,9Z,12Z))
   1,2-Diacyl-sn-glycerol(16:1(9Z)/16:1(9Z)) + Phosphatidylcholine(22:6(4Z,7Z,10Z,13Z,16Z,19Z)/18:3(6Z,9Z,12Z)) => 1-22:6(4Z,7Z,10Z,13Z,16Z,19Z)-2-lysophosphatidylcholine + Triacylglycerol (16:1(9Z)/16:1(9Z)/18:3(6Z,9Z,12Z))  (cytosol)
   Genes: g815_t1

381. Phospholipid: diacylglycerol acyltransferase (16:1(9Z)/16:1(9Z)/18:3(6Z,9Z,12Z))
   1,2-Diacyl-sn-glycerol(16:1(9Z)/16:1(9Z)) + Phosphatidylethanolamine(14:0/18:3(6Z,9Z,12Z)) => 1-Acyl-sn-glycero-3-phosphoethanolamine (n-C14:0) + Triacylglycerol (16:1(9Z)/16:1(9Z)/18:3(6Z,9Z,12Z))  (cytosol)
   Genes: g815_t1

382. Phospholipid: diacylglycerol acyltransferase (16:1(9Z)/16:1(9Z)/18:3(6Z,9Z,12Z))
   1,2-Diacyl-sn-glycerol(16:1(9Z)/16:1(9Z)) + Phosphatidylethanolamine(16:0/18:3(6Z,9Z,12Z)) => 1-Acyl-sn-glycero-3-phosphoethanolamine (n-C16:0) + Triacylglycerol (16:1(9Z)/16:1(9Z)/18:3(6Z,9Z,12Z))  (cytosol)
   Genes: g815_t1

383. Phospholipid: diacylglycerol acyltransferase (16:1(9Z)/16:1(9Z)/18:3(6Z,9Z,12Z))
   1,2-Diacyl-sn-glycerol(16:1(9Z)/16:1(9Z)) + Phosphatidylethanolamine(16:1(9Z)/18:3(6Z,9Z,12Z)) => 1-Acyl-sn-glycero-3-phosphoethanolamine (n-C16:1) + Triacylglycerol (16:1(9Z)/16:1(9Z)/18:3(6Z,9Z,12Z))  (cytosol)
   Genes: g815_t1

384. Phospholipid: diacylglycerol acyltransferase (16:1(9Z)/16:1(9Z)/18:3(6Z,9Z,12Z))
   1,2-Diacyl-sn-glycerol(16:1(9Z)/16:1(9Z)) + Phosphatidylethanolamine(18:2(9Z,12Z)/18:3(6Z,9Z,12Z)) => 1-18:2(9Z,12Z)-2-lysophosphatidylethanolamine + Triacylglycerol (16:1(9Z)/16:1(9Z)/18:3(6Z,9Z,12Z))  (cytosol)
   Genes: g815_t1

385. Phospholipid: diacylglycerol acyltransferase (22:6(4Z,7Z,10Z,13Z,16Z,19Z)/20:5(5Z,8Z,11Z,14Z,17Z)/20:4(5Z,8Z,11Z,14Z))
   1,2-Diacyl-sn-glycerol(22:6(4Z,7Z,10Z,13Z,16Z,19Z)/20:5(5Z,8Z,11Z,14Z,17Z)) + Phosphatidylethanolamine(16:0/20:4(5Z,8Z,11Z,14Z)) => 1-Acyl-sn-glycero-3-phosphoethanolamine (n-C16:0) + Triacylglycerol (22:6(4Z,7Z,10Z,13Z,16Z,19Z)/20:5(5Z,8Z,11Z,14Z,17Z)/20:4(5Z,8Z,11Z,14Z))  (cytosol)
   Genes: g815_t1

386. Phospholipid: diacylglycerol acyltransferase (16:0/20:5(5Z,8Z,11Z,14Z,17Z)/18:2(9Z,12Z))
   1,2-Diacyl-sn-glycerol(16:0/20:5(5Z,8Z,11Z,14Z,17Z)) + Phosphatidylcholine(16:1(9Z)/18:2(9Z,12Z)) => 1-16:1(9Z)-2-lysophosphatidylcholine + Triacylglycerol (16:0/20:5(5Z,8Z,11Z,14Z,17Z)/18:2(9Z,12Z))  (cytosol)
   Genes: g815_t1

387. Phospholipid: diacylglycerol acyltransferase (16:1(9Z)/16:1(9Z)/18:3(6Z,9Z,12Z))
   1,2-Diacyl-sn-glycerol(16:1(9Z)/16:1(9Z)) + Phosphatidylethanolamine(18:1(9Z)/18:3(6Z,9Z,12Z)) => 1-Acyl-sn-glycero-3-phosphoethanolamine (n-C18:1) + Triacylglycerol (16:1(9Z)/16:1(9Z)/18:3(6Z,9Z,12Z))  (cytosol)
   Genes: g815_t1

388. Phospholipid: diacylglycerol acyltransferase (16:1(9Z)/16:1(9Z)/18:3(6Z,9Z,12Z))
   1,2-Diacyl-sn-glycerol(16:1(9Z)/16:1(9Z)) + Phosphatidylethanolamine(22:6(4Z,7Z,10Z,13Z,16Z,19Z)/18:3(6Z,9Z,12Z)) => 1-22:6(4Z,7Z,10Z,13Z,16Z,19Z)-2-lysophosphatidylethanolamine + Triacylglycerol (16:1(9Z)/16:1(9Z)/18:3(6Z,9Z,12Z))  (cytosol)
   Genes: g815_t1

389. Phospholipid: diacylglycerol acyltransferase (16:0/20:5(5Z,8Z,11Z,14Z,17Z)/22:6(4Z,7Z,10Z,13Z,16Z,19Z))
   1,2-Diacyl-sn-glycerol(16:0/20:5(5Z,8Z,11Z,14Z,17Z)) + Phosphatidylcholine(16:1(9Z)/22:6(4Z,7Z,10Z,13Z,16Z,19Z)) => 1-16:1(9Z)-2-lysophosphatidylcholine + Triacylglycerol (16:0/20:5(5Z,8Z,11Z,14Z,17Z)/22:6(4Z,7Z,10Z,13Z,16Z,19Z))  (cytosol)
   Genes: g815_t1

390. Phospholipid: diacylglycerol acyltransferase (16:0/20:5(5Z,8Z,11Z,14Z,17Z)/18:2(9Z,12Z))
   1,2-Diacyl-sn-glycerol(16:0/20:5(5Z,8Z,11Z,14Z,17Z)) + Phosphatidylcholine(18:2(9Z,12Z)/18:2(9Z,12Z)) => 1-18:2(9Z,12Z)-2-lysophosphatidylcholine + Triacylglycerol (16:0/20:5(5Z,8Z,11Z,14Z,17Z)/18:2(9Z,12Z))  (cytosol)
   Genes: g815_t1

391. Phospholipid: diacylglycerol acyltransferase (16:0/20:5(5Z,8Z,11Z,14Z,17Z)/18:2(9Z,12Z))
   1,2-Diacyl-sn-glycerol(16:0/20:5(5Z,8Z,11Z,14Z,17Z)) + Phosphatidylcholine(20:5(5Z,8Z,11Z,14Z,17Z)/18:2(9Z,12Z)) => 1-20:5(5Z,8Z,11Z,14Z,17Z)-2-lysophosphatidylcholine + Triacylglycerol (16:0/20:5(5Z,8Z,11Z,14Z,17Z)/18:2(9Z,12Z))  (cytosol)
   Genes: g815_t1

392. Phospholipid: diacylglycerol acyltransferase (22:6(4Z,7Z,10Z,13Z,16Z,19Z)/20:5(5Z,8Z,11Z,14Z,17Z)/20:4(5Z,8Z,11Z,14Z))
   1,2-Diacyl-sn-glycerol(22:6(4Z,7Z,10Z,13Z,16Z,19Z)/20:5(5Z,8Z,11Z,14Z,17Z)) + Phosphatidylethanolamine(16:1(9Z)/20:4(5Z,8Z,11Z,14Z)) => 1-Acyl-sn-glycero-3-phosphoethanolamine (n-C16:1) + Triacylglycerol (22:6(4Z,7Z,10Z,13Z,16Z,19Z)/20:5(5Z,8Z,11Z,14Z,17Z)/20:4(5Z,8Z,11Z,14Z))  (cytosol)
   Genes: g815_t1

393. Phospholipid: diacylglycerol acyltransferase (18:1(9Z)/16:1(9Z)/16:1(9Z))
   1,2-Diacyl-sn-glycerol(18:1(9Z)/16:1(9Z)) + Phosphatidylcholine(14:0/16:1(9Z)) => 1-14:0-2-lysophosphatidylcholine + Triacylglycerol (18:1(9Z)/16:1(9Z)/16:1(9Z))  (cytosol)
   Genes: g815_t1

394. Phospholipid: diacylglycerol acyltransferase (18:1(9Z)/16:1(9Z)/16:1(9Z))
   1,2-Diacyl-sn-glycerol(18:1(9Z)/16:1(9Z)) + Phosphatidylcholine(16:0/16:1(9Z)) => 1-16:0-2-lysophosphatidylcholine + Triacylglycerol (18:1(9Z)/16:1(9Z)/16:1(9Z))  (cytosol)
   Genes: g815_t1

395. Phospholipid: diacylglycerol acyltransferase (16:1(9Z)/16:1(9Z)/18:2(9Z,12Z))
   1,2-Diacyl-sn-glycerol(16:1(9Z)/16:1(9Z)) + Phosphatidylcholine(14:0/18:2(9Z,12Z)) => 1-14:0-2-lysophosphatidylcholine + Triacylglycerol (16:1(9Z)/16:1(9Z)/18:2(9Z,12Z))  (cytosol)
   Genes: g815_t1

396. Phospholipid: diacylglycerol acyltransferase (18:1(9Z)/16:1(9Z)/16:1(9Z))
   1,2-Diacyl-sn-glycerol(18:1(9Z)/16:1(9Z)) + Phosphatidylcholine(18:0/16:1(9Z)) => 1-18:0-2-lysophosphatidylcholine + Triacylglycerol (18:1(9Z)/16:1(9Z)/16:1(9Z))  (cytosol)
   Genes: g815_t1

397. Phospholipid: diacylglycerol acyltransferase (18:1(9Z)/16:1(9Z)/16:1(9Z))
   1,2-Diacyl-sn-glycerol(18:1(9Z)/16:1(9Z)) + Phosphatidylcholine(18:1(9Z)/16:1(9Z)) => 1-18:1(9Z)-2-lysophosphatidylcholine + Triacylglycerol (18:1(9Z)/16:1(9Z)/16:1(9Z))  (cytosol)
   Genes: g815_t1

398. Phospholipid: diacylglycerol acyltransferase (18:1(9Z)/16:1(9Z)/16:1(9Z))
   1,2-Diacyl-sn-glycerol(18:1(9Z)/16:1(9Z)) + Phosphatidylcholine(22:6(4Z,7Z,10Z,13Z,16Z,19Z)/16:1(9Z)) => 1-22:6(4Z,7Z,10Z,13Z,16Z,19Z)-2-lysophosphatidylcholine + Triacylglycerol (18:1(9Z)/16:1(9Z)/16:1(9Z))  (cytosol)
   Genes: g815_t1

399. Phospholipid: diacylglycerol acyltransferase (18:1(9Z)/16:1(9Z)/16:1(9Z))
   1,2-Diacyl-sn-glycerol(18:1(9Z)/16:1(9Z)) + Phosphatidylethanolamine(14:0/16:1(9Z)) => 1-Acyl-sn-glycero-3-phosphoethanolamine (n-C14:0) + Triacylglycerol (18:1(9Z)/16:1(9Z)/16:1(9Z))  (cytosol)
   Genes: g815_t1

400. Phospholipid: diacylglycerol acyltransferase (16:1(9Z)/16:1(9Z)/18:2(9Z,12Z))
   1,2-Diacyl-sn-glycerol(16:1(9Z)/16:1(9Z)) + Phosphatidylcholine(16:0/18:2(9Z,12Z)) => 1-16:0-2-lysophosphatidylcholine + Triacylglycerol (16:1(9Z)/16:1(9Z)/18:2(9Z,12Z))  (cytosol)
   Genes: g815_t1

401. Phospholipid: diacylglycerol acyltransferase (16:1(9Z)/16:1(9Z)/18:2(9Z,12Z))
   1,2-Diacyl-sn-glycerol(16:1(9Z)/16:1(9Z)) + Phosphatidylcholine(18:0/18:2(9Z,12Z)) => 1-18:0-2-lysophosphatidylcholine + Triacylglycerol (16:1(9Z)/16:1(9Z)/18:2(9Z,12Z))  (cytosol)
   Genes: g815_t1

402. Phospholipid: diacylglycerol acyltransferase (16:1(9Z)/16:1(9Z)/18:2(9Z,12Z))
   1,2-Diacyl-sn-glycerol(16:1(9Z)/16:1(9Z)) + Phosphatidylcholine(18:1(9Z)/18:2(9Z,12Z)) => 1-18:1(9Z)-2-lysophosphatidylcholine + Triacylglycerol (16:1(9Z)/16:1(9Z)/18:2(9Z,12Z))  (cytosol)
   Genes: g815_t1

403. Phospholipid: diacylglycerol acyltransferase (16:1(9Z)/16:1(9Z)/18:2(9Z,12Z))
   1,2-Diacyl-sn-glycerol(16:1(9Z)/16:1(9Z)) + Phosphatidylcholine(22:6(4Z,7Z,10Z,13Z,16Z,19Z)/18:2(9Z,12Z)) => 1-22:6(4Z,7Z,10Z,13Z,16Z,19Z)-2-lysophosphatidylcholine + Triacylglycerol (16:1(9Z)/16:1(9Z)/18:2(9Z,12Z))  (cytosol)
   Genes: g815_t1

404. Phospholipid: diacylglycerol acyltransferase (16:1(9Z)/16:1(9Z)/18:2(9Z,12Z))
   1,2-Diacyl-sn-glycerol(16:1(9Z)/16:1(9Z)) + Phosphatidylethanolamine(14:0/18:2(9Z,12Z)) => 1-Acyl-sn-glycero-3-phosphoethanolamine (n-C14:0) + Triacylglycerol (16:1(9Z)/16:1(9Z)/18:2(9Z,12Z))  (cytosol)
   Genes: g815_t1

405. Phospholipid: diacylglycerol acyltransferase (18:1(9Z)/16:1(9Z)/16:1(9Z))
   1,2-Diacyl-sn-glycerol(18:1(9Z)/16:1(9Z)) + Phosphatidylethanolamine(16:0/16:1(9Z)) => 1-Acyl-sn-glycero-3-phosphoethanolamine (n-C16:0) + Triacylglycerol (18:1(9Z)/16:1(9Z)/16:1(9Z))  (cytosol)
   Genes: g815_t1

406. Phospholipid: diacylglycerol acyltransferase (18:1(9Z)/16:1(9Z)/16:1(9Z))
   1,2-Diacyl-sn-glycerol(18:1(9Z)/16:1(9Z)) + Phosphatidylethanolamine (dihexadec-9enoyl, n-C16:1) => 1-Acyl-sn-glycero-3-phosphoethanolamine (n-C16:1) + Triacylglycerol (18:1(9Z)/16:1(9Z)/16:1(9Z))  (cytosol)
   Genes: g815_t1

407. Phospholipid: diacylglycerol acyltransferase (18:1(9Z)/16:1(9Z)/16:1(9Z))
   1,2-Diacyl-sn-glycerol(18:1(9Z)/16:1(9Z)) + Phosphatidylethanolamine(18:1(9Z)/16:1(9Z)) => 1-Acyl-sn-glycero-3-phosphoethanolamine (n-C18:1) + Triacylglycerol (18:1(9Z)/16:1(9Z)/16:1(9Z))  (cytosol)
   Genes: g815_t1

408. Phospholipid: diacylglycerol acyltransferase (16:1(9Z)/16:1(9Z)/18:2(9Z,12Z))
   1,2-Diacyl-sn-glycerol(16:1(9Z)/16:1(9Z)) + Phosphatidylethanolamine(16:0/18:2(9Z,12Z)) => 1-Acyl-sn-glycero-3-phosphoethanolamine (n-C16:0) + Triacylglycerol (16:1(9Z)/16:1(9Z)/18:2(9Z,12Z))  (cytosol)
   Genes: g815_t1

409. Phospholipid: diacylglycerol acyltransferase (16:1(9Z)/16:1(9Z)/18:2(9Z,12Z))
   1,2-Diacyl-sn-glycerol(16:1(9Z)/16:1(9Z)) + Phosphatidylethanolamine(16:1(9Z)/18:2(9Z,12Z)) => 1-Acyl-sn-glycero-3-phosphoethanolamine (n-C16:1) + Triacylglycerol (16:1(9Z)/16:1(9Z)/18:2(9Z,12Z))  (cytosol)
   Genes: g815_t1

410. Phospholipid: diacylglycerol acyltransferase (18:1(9Z)/16:1(9Z)/16:1(9Z))
   1,2-Diacyl-sn-glycerol(18:1(9Z)/16:1(9Z)) + Phosphatidylethanolamine(22:6(4Z,7Z,10Z,13Z,16Z,19Z)/16:1(9Z)) => 1-22:6(4Z,7Z,10Z,13Z,16Z,19Z)-2-lysophosphatidylethanolamine + Triacylglycerol (18:1(9Z)/16:1(9Z)/16:1(9Z))  (cytosol)
   Genes: g815_t1

411. Phospholipid: diacylglycerol acyltransferase (22:6(4Z,7Z,10Z,13Z,16Z,19Z)/20:5(5Z,8Z,11Z,14Z,17Z)/20:4(5Z,8Z,11Z,14Z))
   1,2-Diacyl-sn-glycerol(22:6(4Z,7Z,10Z,13Z,16Z,19Z)/20:5(5Z,8Z,11Z,14Z,17Z)) + Phosphatidylethanolamine(18:2(9Z,12Z)/20:4(5Z,8Z,11Z,14Z)) => 1-18:2(9Z,12Z)-2-lysophosphatidylethanolamine + Triacylglycerol (22:6(4Z,7Z,10Z,13Z,16Z,19Z)/20:5(5Z,8Z,11Z,14Z,17Z)/20:4(5Z,8Z,11Z,14Z))  (cytosol)
   Genes: g815_t1

412. Phospholipid: diacylglycerol acyltransferase (18:1(9Z)/16:1(9Z)/16:1(9Z))
   1,2-Diacyl-sn-glycerol(18:1(9Z)/16:1(9Z)) + Phosphatidylethanolamine(18:2(9Z,12Z)/16:1(9Z)) => 1-18:2(9Z,12Z)-2-lysophosphatidylethanolamine + Triacylglycerol (18:1(9Z)/16:1(9Z)/16:1(9Z))  (cytosol)
   Genes: g815_t1

413. Phospholipid: diacylglycerol acyltransferase (16:1(9Z)/20:4(5Z,8Z,11Z,14Z)/16:1(9Z))
   1,2-Diacyl-sn-glycerol(16:1(9Z)/20:4(5Z,8Z,11Z,14Z)) + Phosphatidylcholine(14:0/16:1(9Z)) => 1-14:0-2-lysophosphatidylcholine + Triacylglycerol (16:1(9Z)/20:4(5Z,8Z,11Z,14Z)/16:1(9Z))  (cytosol)
   Genes: g815_t1

414. Phospholipid: diacylglycerol acyltransferase (16:1(9Z)/20:4(5Z,8Z,11Z,14Z)/16:1(9Z))
   1,2-Diacyl-sn-glycerol(16:1(9Z)/20:4(5Z,8Z,11Z,14Z)) + Phosphatidylcholine(16:0/16:1(9Z)) => 1-16:0-2-lysophosphatidylcholine + Triacylglycerol (16:1(9Z)/20:4(5Z,8Z,11Z,14Z)/16:1(9Z))  (cytosol)
   Genes: g815_t1

415. Phospholipid: diacylglycerol acyltransferase (16:1(9Z)/20:4(5Z,8Z,11Z,14Z)/16:1(9Z))
   1,2-Diacyl-sn-glycerol(16:1(9Z)/20:4(5Z,8Z,11Z,14Z)) + Phosphatidylcholine(18:0/16:1(9Z)) => 1-18:0-2-lysophosphatidylcholine + Triacylglycerol (16:1(9Z)/20:4(5Z,8Z,11Z,14Z)/16:1(9Z))  (cytosol)
   Genes: g815_t1

416. Phospholipid: diacylglycerol acyltransferase (16:1(9Z)/20:4(5Z,8Z,11Z,14Z)/16:1(9Z))
   1,2-Diacyl-sn-glycerol(16:1(9Z)/20:4(5Z,8Z,11Z,14Z)) + Phosphatidylcholine(18:1(9Z)/16:1(9Z)) => 1-18:1(9Z)-2-lysophosphatidylcholine + Triacylglycerol (16:1(9Z)/20:4(5Z,8Z,11Z,14Z)/16:1(9Z))  (cytosol)
   Genes: g815_t1

417. Phospholipid: diacylglycerol acyltransferase (16:1(9Z)/16:1(9Z)/18:2(9Z,12Z))
   1,2-Diacyl-sn-glycerol(16:1(9Z)/16:1(9Z)) + Phosphatidylethanolamine(18:2(9Z,12Z)/18:2(9Z,12Z)) => 1-18:2(9Z,12Z)-2-lysophosphatidylethanolamine + Triacylglycerol (16:1(9Z)/16:1(9Z)/18:2(9Z,12Z))  (cytosol)
   Genes: g815_t1

418. Phospholipid: diacylglycerol acyltransferase (16:1(9Z)/16:1(9Z)/18:2(9Z,12Z))
   1,2-Diacyl-sn-glycerol(16:1(9Z)/16:1(9Z)) + Phosphatidylethanolamine(18:1(9Z)/18:2(9Z,12Z)) => 1-Acyl-sn-glycero-3-phosphoethanolamine (n-C18:1) + Triacylglycerol (16:1(9Z)/16:1(9Z)/18:2(9Z,12Z))  (cytosol)
   Genes: g815_t1

419. Phospholipid: diacylglycerol acyltransferase (16:1(9Z)/16:1(9Z)/18:2(9Z,12Z))
   1,2-Diacyl-sn-glycerol(16:1(9Z)/16:1(9Z)) + Phosphatidylethanolamine(22:6(4Z,7Z,10Z,13Z,16Z,19Z)/18:2(9Z,12Z)) => 1-22:6(4Z,7Z,10Z,13Z,16Z,19Z)-2-lysophosphatidylethanolamine + Triacylglycerol (16:1(9Z)/16:1(9Z)/18:2(9Z,12Z))  (cytosol)
   Genes: g815_t1

420. Phospholipid: diacylglycerol acyltransferase (14:0/20:5(5Z,8Z,11Z,14Z,17Z)/16:0)
   1,2-Diacyl-sn-glycerol(14:0/20:5(5Z,8Z,11Z,14Z,17Z)) + Phosphatidylcholine(16:1(9Z)/16:0) => 1-16:1(9Z)-2-lysophosphatidylcholine + Triacylglycerol (14:0/20:5(5Z,8Z,11Z,14Z,17Z)/16:0)  (cytosol)
   Genes: g815_t1

421. Phospholipid: diacylglycerol acyltransferase (16:1(9Z)/20:4(5Z,8Z,11Z,14Z)/16:1(9Z))
   1,2-Diacyl-sn-glycerol(16:1(9Z)/20:4(5Z,8Z,11Z,14Z)) + Phosphatidylcholine(22:6(4Z,7Z,10Z,13Z,16Z,19Z)/16:1(9Z)) => 1-22:6(4Z,7Z,10Z,13Z,16Z,19Z)-2-lysophosphatidylcholine + Triacylglycerol (16:1(9Z)/20:4(5Z,8Z,11Z,14Z)/16:1(9Z))  (cytosol)
   Genes: g815_t1

422. Phospholipid: diacylglycerol acyltransferase (16:1(9Z)/20:4(5Z,8Z,11Z,14Z)/16:1(9Z))
   1,2-Diacyl-sn-glycerol(16:1(9Z)/20:4(5Z,8Z,11Z,14Z)) + Phosphatidylethanolamine(14:0/16:1(9Z)) => 1-Acyl-sn-glycero-3-phosphoethanolamine (n-C14:0) + Triacylglycerol (16:1(9Z)/20:4(5Z,8Z,11Z,14Z)/16:1(9Z))  (cytosol)
   Genes: g815_t1

423. Phospholipid: diacylglycerol acyltransferase (16:1(9Z)/20:4(5Z,8Z,11Z,14Z)/16:1(9Z))
   1,2-Diacyl-sn-glycerol(16:1(9Z)/20:4(5Z,8Z,11Z,14Z)) + Phosphatidylethanolamine(16:0/16:1(9Z)) => 1-Acyl-sn-glycero-3-phosphoethanolamine (n-C16:0) + Triacylglycerol (16:1(9Z)/20:4(5Z,8Z,11Z,14Z)/16:1(9Z))  (cytosol)
   Genes: g815_t1

424. Phospholipid: diacylglycerol acyltransferase (14:0/20:5(5Z,8Z,11Z,14Z,17Z)/16:0)
   1,2-Diacyl-sn-glycerol(14:0/20:5(5Z,8Z,11Z,14Z,17Z)) + Phosphatidylcholine(20:5(5Z,8Z,11Z,14Z,17Z)/16:0) => 1-20:5(5Z,8Z,11Z,14Z,17Z)-2-lysophosphatidylcholine + Triacylglycerol (14:0/20:5(5Z,8Z,11Z,14Z,17Z)/16:0)  (cytosol)
   Genes: g815_t1

425. Phospholipid: diacylglycerol acyltransferase (16:1(9Z)/20:4(5Z,8Z,11Z,14Z)/16:1(9Z))
   1,2-Diacyl-sn-glycerol(16:1(9Z)/20:4(5Z,8Z,11Z,14Z)) + Phosphatidylethanolamine (dihexadec-9enoyl, n-C16:1) => 1-Acyl-sn-glycero-3-phosphoethanolamine (n-C16:1) + Triacylglycerol (16:1(9Z)/20:4(5Z,8Z,11Z,14Z)/16:1(9Z))  (cytosol)
   Genes: g815_t1

426. Phospholipid: diacylglycerol acyltransferase (16:1(9Z)/20:4(5Z,8Z,11Z,14Z)/16:1(9Z))
   1,2-Diacyl-sn-glycerol(16:1(9Z)/20:4(5Z,8Z,11Z,14Z)) + Phosphatidylethanolamine(18:1(9Z)/16:1(9Z)) => 1-Acyl-sn-glycero-3-phosphoethanolamine (n-C18:1) + Triacylglycerol (16:1(9Z)/20:4(5Z,8Z,11Z,14Z)/16:1(9Z))  (cytosol)
   Genes: g815_t1

427. Phospholipid: diacylglycerol acyltransferase (22:6(4Z,7Z,10Z,13Z,16Z,19Z)/20:5(5Z,8Z,11Z,14Z,17Z)/20:4(5Z,8Z,11Z,14Z))
   1,2-Diacyl-sn-glycerol(22:6(4Z,7Z,10Z,13Z,16Z,19Z)/20:5(5Z,8Z,11Z,14Z,17Z)) + Phosphatidylethanolamine(18:1(9Z)/20:4(5Z,8Z,11Z,14Z)) => 1-Acyl-sn-glycero-3-phosphoethanolamine (n-C18:1) + Triacylglycerol (22:6(4Z,7Z,10Z,13Z,16Z,19Z)/20:5(5Z,8Z,11Z,14Z,17Z)/20:4(5Z,8Z,11Z,14Z))  (cytosol)
   Genes: g815_t1

428. Phospholipid: diacylglycerol acyltransferase (16:1(9Z)/20:4(5Z,8Z,11Z,14Z)/16:1(9Z))
   1,2-Diacyl-sn-glycerol(16:1(9Z)/20:4(5Z,8Z,11Z,14Z)) + Phosphatidylethanolamine(22:6(4Z,7Z,10Z,13Z,16Z,19Z)/16:1(9Z)) => 1-22:6(4Z,7Z,10Z,13Z,16Z,19Z)-2-lysophosphatidylethanolamine + Triacylglycerol (16:1(9Z)/20:4(5Z,8Z,11Z,14Z)/16:1(9Z))  (cytosol)
   Genes: g815_t1

429. Phospholipid: diacylglycerol acyltransferase (16:1(9Z)/20:4(5Z,8Z,11Z,14Z)/16:1(9Z))
   1,2-Diacyl-sn-glycerol(16:1(9Z)/20:4(5Z,8Z,11Z,14Z)) + Phosphatidylethanolamine(18:2(9Z,12Z)/16:1(9Z)) => 1-18:2(9Z,12Z)-2-lysophosphatidylethanolamine + Triacylglycerol (16:1(9Z)/20:4(5Z,8Z,11Z,14Z)/16:1(9Z))  (cytosol)
   Genes: g815_t1

430. Phospholipid: diacylglycerol acyltransferase (16:0/16:1(9Z)/16:0)
   1,2-Diacyl-sn-glycerol(16:0/16:1(9Z)) + Phosphatidylcholine(16:1(9Z)/16:0) => 1-16:1(9Z)-2-lysophosphatidylcholine + Triacylglycerol (16:0/16:1(9Z)/16:0)  (cytosol)
   Genes: g815_t1

431. Phospholipid: diacylglycerol acyltransferase (22:6(4Z,7Z,10Z,13Z,16Z,19Z)/20:5(5Z,8Z,11Z,14Z,17Z)/20:4(5Z,8Z,11Z,14Z))
   1,2-Diacyl-sn-glycerol(22:6(4Z,7Z,10Z,13Z,16Z,19Z)/20:5(5Z,8Z,11Z,14Z,17Z)) + Phosphatidylethanolamine(22:6(4Z,7Z,10Z,13Z,16Z,19Z)/20:4(5Z,8Z,11Z,14Z)) => 1-22:6(4Z,7Z,10Z,13Z,16Z,19Z)-2-lysophosphatidylethanolamine + Triacylglycerol (22:6(4Z,7Z,10Z,13Z,16Z,19Z)/20:5(5Z,8Z,11Z,14Z,17Z)/20:4(5Z,8Z,11Z,14Z))  (cytosol)
   Genes: g815_t1

432. Phospholipid: diacylglycerol acyltransferase (16:0/16:1(9Z)/16:0)
   1,2-Diacyl-sn-glycerol(16:0/16:1(9Z)) + Phosphatidylcholine(20:5(5Z,8Z,11Z,14Z,17Z)/16:0) => 1-20:5(5Z,8Z,11Z,14Z,17Z)-2-lysophosphatidylcholine + Triacylglycerol (16:0/16:1(9Z)/16:0)  (cytosol)
   Genes: g815_t1

433. Phospholipid: diacylglycerol acyltransferase (22:6(4Z,7Z,10Z,13Z,16Z,19Z)/20:5(5Z,8Z,11Z,14Z,17Z)/22:6(4Z,7Z,10Z,13Z,16Z,19Z))
   1,2-Diacyl-sn-glycerol(22:6(4Z,7Z,10Z,13Z,16Z,19Z)/20:5(5Z,8Z,11Z,14Z,17Z)) + Phosphatidylcholine(14:0/22:6(4Z,7Z,10Z,13Z,16Z,19Z)) => 1-14:0-2-lysophosphatidylcholine + Triacylglycerol (22:6(4Z,7Z,10Z,13Z,16Z,19Z)/20:5(5Z,8Z,11Z,14Z,17Z)/22:6(4Z,7Z,10Z,13Z,16Z,19Z))  (cytosol)
   Genes: g815_t1

434. Phospholipid: diacylglycerol acyltransferase (16:1(9Z)/20:5(5Z,8Z,11Z,14Z,17Z)/18:3(6Z,9Z,12Z))
   1,2-Diacyl-sn-glycerol(16:1(9Z)/20:5(5Z,8Z,11Z,14Z,17Z)) + Phosphatidylcholine(14:0/18:3(6Z,9Z,12Z)) => 1-14:0-2-lysophosphatidylcholine + Triacylglycerol (16:1(9Z)/20:5(5Z,8Z,11Z,14Z,17Z)/18:3(6Z,9Z,12Z))  (cytosol)
   Genes: g815_t1

435. Phospholipid: diacylglycerol acyltransferase (16:1(9Z)/20:5(5Z,8Z,11Z,14Z,17Z)/18:3(6Z,9Z,12Z))
   1,2-Diacyl-sn-glycerol(16:1(9Z)/20:5(5Z,8Z,11Z,14Z,17Z)) + Phosphatidylcholine(16:0/18:3(6Z,9Z,12Z)) => 1-16:0-2-lysophosphatidylcholine + Triacylglycerol (16:1(9Z)/20:5(5Z,8Z,11Z,14Z,17Z)/18:3(6Z,9Z,12Z))  (cytosol)
   Genes: g815_t1

436. Phospholipid: diacylglycerol acyltransferase (16:1(9Z)/20:5(5Z,8Z,11Z,14Z,17Z)/18:3(6Z,9Z,12Z))
   1,2-Diacyl-sn-glycerol(16:1(9Z)/20:5(5Z,8Z,11Z,14Z,17Z)) + Phosphatidylcholine(18:0/18:3(6Z,9Z,12Z)) => 1-18:0-2-lysophosphatidylcholine + Triacylglycerol (16:1(9Z)/20:5(5Z,8Z,11Z,14Z,17Z)/18:3(6Z,9Z,12Z))  (cytosol)
   Genes: g815_t1

437. Phospholipid: diacylglycerol acyltransferase (16:1(9Z)/20:5(5Z,8Z,11Z,14Z,17Z)/18:3(6Z,9Z,12Z))
   1,2-Diacyl-sn-glycerol(16:1(9Z)/20:5(5Z,8Z,11Z,14Z,17Z)) + Phosphatidylcholine(18:1(9Z)/18:3(6Z,9Z,12Z)) => 1-18:1(9Z)-2-lysophosphatidylcholine + Triacylglycerol (16:1(9Z)/20:5(5Z,8Z,11Z,14Z,17Z)/18:3(6Z,9Z,12Z))  (cytosol)
   Genes: g815_t1

438. Phospholipid: diacylglycerol acyltransferase (16:1(9Z)/20:5(5Z,8Z,11Z,14Z,17Z)/18:3(6Z,9Z,12Z))
   1,2-Diacyl-sn-glycerol(16:1(9Z)/20:5(5Z,8Z,11Z,14Z,17Z)) + Phosphatidylcholine(22:6(4Z,7Z,10Z,13Z,16Z,19Z)/18:3(6Z,9Z,12Z)) => 1-22:6(4Z,7Z,10Z,13Z,16Z,19Z)-2-lysophosphatidylcholine + Triacylglycerol (16:1(9Z)/20:5(5Z,8Z,11Z,14Z,17Z)/18:3(6Z,9Z,12Z))  (cytosol)
   Genes: g815_t1

439. Phospholipid: diacylglycerol acyltransferase (22:6(4Z,7Z,10Z,13Z,16Z,19Z)/20:5(5Z,8Z,11Z,14Z,17Z)/22:6(4Z,7Z,10Z,13Z,16Z,19Z))
   1,2-Diacyl-sn-glycerol(22:6(4Z,7Z,10Z,13Z,16Z,19Z)/20:5(5Z,8Z,11Z,14Z,17Z)) + Phosphatidylcholine(16:0/22:6(4Z,7Z,10Z,13Z,16Z,19Z)) => 1-16:0-2-lysophosphatidylcholine + Triacylglycerol (22:6(4Z,7Z,10Z,13Z,16Z,19Z)/20:5(5Z,8Z,11Z,14Z,17Z)/22:6(4Z,7Z,10Z,13Z,16Z,19Z))  (cytosol)
   Genes: g815_t1

440. Phospholipid: diacylglycerol acyltransferase (16:1(9Z)/20:5(5Z,8Z,11Z,14Z,17Z)/18:3(6Z,9Z,12Z))
   1,2-Diacyl-sn-glycerol(16:1(9Z)/20:5(5Z,8Z,11Z,14Z,17Z)) + Phosphatidylethanolamine(14:0/18:3(6Z,9Z,12Z)) => 1-Acyl-sn-glycero-3-phosphoethanolamine (n-C14:0) + Triacylglycerol (16:1(9Z)/20:5(5Z,8Z,11Z,14Z,17Z)/18:3(6Z,9Z,12Z))  (cytosol)
   Genes: g815_t1

441. Phospholipid: diacylglycerol acyltransferase (16:1(9Z)/20:5(5Z,8Z,11Z,14Z,17Z)/18:3(6Z,9Z,12Z))
   1,2-Diacyl-sn-glycerol(16:1(9Z)/20:5(5Z,8Z,11Z,14Z,17Z)) + Phosphatidylethanolamine(16:0/18:3(6Z,9Z,12Z)) => 1-Acyl-sn-glycero-3-phosphoethanolamine (n-C16:0) + Triacylglycerol (16:1(9Z)/20:5(5Z,8Z,11Z,14Z,17Z)/18:3(6Z,9Z,12Z))  (cytosol)
   Genes: g815_t1

442. Phospholipid: diacylglycerol acyltransferase (16:1(9Z)/14:0/16:1(9Z))
   1,2-Diacyl-sn-glycerol(16:1(9Z)/14:0) + Phosphatidylcholine(16:1(9Z)/16:1(9Z)) => 1-16:1(9Z)-2-lysophosphatidylcholine + Triacylglycerol (16:1(9Z)/14:0/16:1(9Z))  (cytosol)
   Genes: g815_t1

443. Phospholipid: diacylglycerol acyltransferase (16:1(9Z)/14:0/16:1(9Z))
   1,2-Diacyl-sn-glycerol(16:1(9Z)/14:0) + Phosphatidylcholine(20:5(5Z,8Z,11Z,14Z,17Z)/16:1(9Z)) => 1-20:5(5Z,8Z,11Z,14Z,17Z)-2-lysophosphatidylcholine + Triacylglycerol (16:1(9Z)/14:0/16:1(9Z))  (cytosol)
   Genes: g815_t1

444. Phospholipid: diacylglycerol acyltransferase (16:1(9Z)/20:5(5Z,8Z,11Z,14Z,17Z)/18:3(6Z,9Z,12Z))
   1,2-Diacyl-sn-glycerol(16:1(9Z)/20:5(5Z,8Z,11Z,14Z,17Z)) + Phosphatidylethanolamine(16:1(9Z)/18:3(6Z,9Z,12Z)) => 1-Acyl-sn-glycero-3-phosphoethanolamine (n-C16:1) + Triacylglycerol (16:1(9Z)/20:5(5Z,8Z,11Z,14Z,17Z)/18:3(6Z,9Z,12Z))  (cytosol)
   Genes: g815_t1

445. Phospholipid: diacylglycerol acyltransferase (16:1(9Z)/20:5(5Z,8Z,11Z,14Z,17Z)/18:3(6Z,9Z,12Z))
   1,2-Diacyl-sn-glycerol(16:1(9Z)/20:5(5Z,8Z,11Z,14Z,17Z)) + Phosphatidylethanolamine(18:2(9Z,12Z)/18:3(6Z,9Z,12Z)) => 1-18:2(9Z,12Z)-2-lysophosphatidylethanolamine + Triacylglycerol (16:1(9Z)/20:5(5Z,8Z,11Z,14Z,17Z)/18:3(6Z,9Z,12Z))  (cytosol)
   Genes: g815_t1

446. Phospholipid: diacylglycerol acyltransferase (16:1(9Z)/20:5(5Z,8Z,11Z,14Z,17Z)/18:3(6Z,9Z,12Z))
   1,2-Diacyl-sn-glycerol(16:1(9Z)/20:5(5Z,8Z,11Z,14Z,17Z)) + Phosphatidylethanolamine(18:1(9Z)/18:3(6Z,9Z,12Z)) => 1-Acyl-sn-glycero-3-phosphoethanolamine (n-C18:1) + Triacylglycerol (16:1(9Z)/20:5(5Z,8Z,11Z,14Z,17Z)/18:3(6Z,9Z,12Z))  (cytosol)
   Genes: g815_t1

447. Phospholipid: diacylglycerol acyltransferase (16:1(9Z)/20:5(5Z,8Z,11Z,14Z,17Z)/18:3(6Z,9Z,12Z))
   1,2-Diacyl-sn-glycerol(16:1(9Z)/20:5(5Z,8Z,11Z,14Z,17Z)) + Phosphatidylethanolamine(22:6(4Z,7Z,10Z,13Z,16Z,19Z)/18:3(6Z,9Z,12Z)) => 1-22:6(4Z,7Z,10Z,13Z,16Z,19Z)-2-lysophosphatidylethanolamine + Triacylglycerol (16:1(9Z)/20:5(5Z,8Z,11Z,14Z,17Z)/18:3(6Z,9Z,12Z))  (cytosol)
   Genes: g815_t1

448. Phospholipid: diacylglycerol acyltransferase (16:1(9Z)/20:5(5Z,8Z,11Z,14Z,17Z)/20:4(5Z,8Z,11Z,14Z))
   1,2-Diacyl-sn-glycerol(16:1(9Z)/20:5(5Z,8Z,11Z,14Z,17Z)) + Phosphatidylcholine(14:0/20:4(5Z,8Z,11Z,14Z)) => 1-14:0-2-lysophosphatidylcholine + Triacylglycerol (16:1(9Z)/20:5(5Z,8Z,11Z,14Z,17Z)/20:4(5Z,8Z,11Z,14Z))  (cytosol)
   Genes: g815_t1

449. Phospholipid: diacylglycerol acyltransferase (16:1(9Z)/20:5(5Z,8Z,11Z,14Z,17Z)/20:4(5Z,8Z,11Z,14Z))
   1,2-Diacyl-sn-glycerol(16:1(9Z)/20:5(5Z,8Z,11Z,14Z,17Z)) + Phosphatidylcholine(16:0/20:4(5Z,8Z,11Z,14Z)) => 1-16:0-2-lysophosphatidylcholine + Triacylglycerol (16:1(9Z)/20:5(5Z,8Z,11Z,14Z,17Z)/20:4(5Z,8Z,11Z,14Z))  (cytosol)
   Genes: g815_t1

450. Phospholipid: diacylglycerol acyltransferase (16:1(9Z)/20:5(5Z,8Z,11Z,14Z,17Z)/20:4(5Z,8Z,11Z,14Z))
   1,2-Diacyl-sn-glycerol(16:1(9Z)/20:5(5Z,8Z,11Z,14Z,17Z)) + Phosphatidylcholine(18:0/20:4(5Z,8Z,11Z,14Z)) => 1-18:0-2-lysophosphatidylcholine + Triacylglycerol (16:1(9Z)/20:5(5Z,8Z,11Z,14Z,17Z)/20:4(5Z,8Z,11Z,14Z))  (cytosol)
   Genes: g815_t1

451. Phospholipid: diacylglycerol acyltransferase (22:6(4Z,7Z,10Z,13Z,16Z,19Z)/20:5(5Z,8Z,11Z,14Z,17Z)/22:6(4Z,7Z,10Z,13Z,16Z,19Z))
   1,2-Diacyl-sn-glycerol(22:6(4Z,7Z,10Z,13Z,16Z,19Z)/20:5(5Z,8Z,11Z,14Z,17Z)) + Phosphatidylcholine(18:0/22:6(4Z,7Z,10Z,13Z,16Z,19Z)) => 1-18:0-2-lysophosphatidylcholine + Triacylglycerol (22:6(4Z,7Z,10Z,13Z,16Z,19Z)/20:5(5Z,8Z,11Z,14Z,17Z)/22:6(4Z,7Z,10Z,13Z,16Z,19Z))  (cytosol)
   Genes: g815_t1

452. Phospholipid: diacylglycerol acyltransferase (16:1(9Z)/20:5(5Z,8Z,11Z,14Z,17Z)/20:4(5Z,8Z,11Z,14Z))
   1,2-Diacyl-sn-glycerol(16:1(9Z)/20:5(5Z,8Z,11Z,14Z,17Z)) + Phosphatidylcholine(18:1(9Z)/20:4(5Z,8Z,11Z,14Z)) => 1-18:1(9Z)-2-lysophosphatidylcholine + Triacylglycerol (16:1(9Z)/20:5(5Z,8Z,11Z,14Z,17Z)/20:4(5Z,8Z,11Z,14Z))  (cytosol)
   Genes: g815_t1

453. Phospholipid: diacylglycerol acyltransferase (16:1(9Z)/20:5(5Z,8Z,11Z,14Z,17Z)/20:4(5Z,8Z,11Z,14Z))
   1,2-Diacyl-sn-glycerol(16:1(9Z)/20:5(5Z,8Z,11Z,14Z,17Z)) + Phosphatidylcholine(22:6(4Z,7Z,10Z,13Z,16Z,19Z)/20:4(5Z,8Z,11Z,14Z)) => 1-22:6(4Z,7Z,10Z,13Z,16Z,19Z)-2-lysophosphatidylcholine + Triacylglycerol (16:1(9Z)/20:5(5Z,8Z,11Z,14Z,17Z)/20:4(5Z,8Z,11Z,14Z))  (cytosol)
   Genes: g815_t1

454. Phospholipid: diacylglycerol acyltransferase (16:1(9Z)/20:5(5Z,8Z,11Z,14Z,17Z)/20:4(5Z,8Z,11Z,14Z))
   1,2-Diacyl-sn-glycerol(16:1(9Z)/20:5(5Z,8Z,11Z,14Z,17Z)) + Phosphatidylethanolamine(14:0/20:4(5Z,8Z,11Z,14Z)) => 1-Acyl-sn-glycero-3-phosphoethanolamine (n-C14:0) + Triacylglycerol (16:1(9Z)/20:5(5Z,8Z,11Z,14Z,17Z)/20:4(5Z,8Z,11Z,14Z))  (cytosol)
   Genes: g815_t1

Subsystem: Triacylglycerol biosynthesis